# Chromatin organisation > chromatin structure > DNA bridging

Organism: Eragrostis curvula
Source: MapMan bin assignment (PLAZA 5.0)

Chromatin organisation > chromatin structure > DNA bridging > linker histone (H1) (5):
EJB05_15493, EJB05_39619, EJB05_54921, EJB05_04013, EJB05_57444

Identifier: 12.1.2
Parent bin: Chromatin organisation > chromatin structure
Child terms with annotated genes: Chromatin organisation > chromatin structure > DNA bridging > linker histone (H1) (5)
